Urate degradation in Onishia taeanensis

Class: Purine metabolism. Proteins placed by automatic annotation (unreviewed entries).

Sub-pathway: (S)-allantoin from urate
Step 3 of 3: 2-oxo-4-hydroxy-4-carboxy-5-ureidoimidazoline decarboxylase (EC 4.1.1.97). Genes: SAMN05216571_105141 (A0A1G7S0C8)
  5-hydroxy-2-oxo-4-ureido-2,5-dihydro-1H-imidazole-5-carboxylate + H(+) = (S)-allantoin + CO2 [RHEA:26301]
